A KEGG organism pathway
Organism: Panthera pardus (leopard) (Eukaryotes > Animals > Mammals > Carnivora)
The steps and any description are KEGG's general ones. This genome's genes are matched to them by orthology.

[Interactions and regulation (reference wiring, genes placed by orthology)]
* NOS1 is linked to GUCY1A1/GUCY1A2/GUCY1B1 and HRAS/KRAS/NRAS via Nitric oxide.
* HRAS/KRAS/NRAS activates BRAF/RAF1/ARAF.
* BRAF/RAF1/ARAF activates MAP2K1/MAP2K2.
* MAP2K1/MAP2K2 activates MAPK1/MAPK3.
* MAPK1/MAPK3 activates PLA2G4A group (PLA2G4A, PLA2G4F, PLA2G4D, PLA2G4E).
* PLA2G4A group is linked to PRKCA/PRKCB/PRKCG via Arachidonate.
* PRKCA/PRKCB/PRKCG is linked to CACNA1A via Calcium cation.
* CACNA1A is linked to Calcium cation via PRKCA/PRKCB/PRKCG.
* GUCY1A1/GUCY1A2/GUCY1B1 is linked to PRKG1/PRKG2 via 3',5'-Cyclic GMP.
* PRKG1/PRKG2 activates PPP1R17.
* PPP1R17 inhibits PPP2R1A group (PPP2R1A, PPP2R1B, PPP2CA, PPP2CB).
* PPP2R1A group inhibits MAP2K1/MAP2K2, MAPK1/MAPK3 and PRKCA/PRKCB/PRKCG.
* GRID2 is linked to L-Glutamate (relation type not given).
* GRM1 is linked to L-Glutamate (relation type not given).
* GRM1 activates GNA12 group (GNA12, GNAO1, GNAZ, GNAI2, GNAI1, GNAI3, GNA13, 109253465 [GNAS], 109253466 [GNAS]) and GNAQ/GNA11.
* GNAQ/GNA11 activates PLCB3 group (PLCB3, PLCB2, PLCB4, PLCB1).
* PLCB3 group is linked to PRKCA/PRKCB/PRKCG via Diacylglycerol.
* PLCB3 group is linked to ITPR1/ITPR2/ITPR3 via D-myo-Inositol 1,4,5-trisphosphate.
* GNA12 group activates PLA2G4A group.
* GRIA1/GRIA2/GRIA3 is linked to L-Glutamate (relation type not given).
* GRIA1/GRIA2/GRIA3 activates LYN.
* LYN activates PRKCA/PRKCB/PRKCG.
* RYR1 is linked to Calcium cation and CACNA1A via PRKCA/PRKCB/PRKCG.
* CRH activates CRHR1.
* CRHR1 activates GNA12 group.
* IGF1 activates IGF1R.
* IGF1R activates GNA12 group.

[Genes]
* PRKCA (109277056): protein kinase C alpha type isoform X1 [K02677; EC 2.7.11.13]
* HRAS (109259759): GTPase HRas [K02833]
* PPP2R1A (109252915): serine/threonine-protein phosphatase 2A 65 kDa regulatory subunit A alpha isoform [K03456]
* PPP2R1B (109278670): serine/threonine-protein phosphatase 2A 65 kDa regulatory subunit A beta isoform isoform X1 [K03456]
* CACNA1A (109254011): voltage-dependent calcium channel P/Q type alpha-1A [K04344]
* GNA12 (109251142): guanine nucleotide-binding protein subunit alpha-12 isoform X1 [K04346]
* BRAF (109269114): serine/threonine-protein kinase B-raf isoform X1 [K04365; EC 2.7.11.1]
* RAF1 (109257492): RAF proto-oncogene serine/threonine-protein kinase isoform X1 [K04366; EC 2.7.11.1]
* MAP2K1 (109262816): dual specificity mitogen-activated protein kinase kinase 1 isoform X1 [K04368; EC 2.7.12.2]
* MAP2K2 (109255967): dual specificity mitogen-activated protein kinase kinase 2 isoform X1 [K04369; EC 2.7.12.2]
* MAPK1 (109259699): mitogen-activated protein kinase 1 [K04371; EC 2.7.11.24]
* MAPK3 (109261343): mitogen-activated protein kinase 3 [K04371; EC 2.7.11.24]
* PPP2CA (109250803): serine/threonine-protein phosphatase 2A catalytic subunit alpha isoform [K04382; EC 3.1.3.16]
* PPP2CB (109277271): serine/threonine-protein phosphatase 2A catalytic subunit beta isoform [K04382; EC 3.1.3.16]
* GNAO1 (109270899): guanine nucleotide-binding protein G(o) subunit alpha isoform X1 [K04534]
* GNAZ (109277432): guanine nucleotide-binding protein G(z) subunit alpha [K04535]
* CRHR1 (109259750): corticotropin-releasing factor receptor 1 isoform X1 [K04578]
* GRM1 (109252510): metabotropic glutamate receptor 1 isoform X1 [K04603]
* GNAI2 (109247840): guanine nucleotide-binding protein G(i) subunit alpha-2 [K04630]
* GNAI1 (109268145): guanine nucleotide-binding protein G(i) subunit alpha-1 [K04630]
* GNAI3 (109272000): guanine nucleotide-binding protein G(k) subunit alpha [K04630]
* 109253465: guanine nucleotide-binding protein G(s) subunit alpha [K04632]
* 109253466: guanine nucleotide-binding protein G(s) subunit alpha [K04632]
* GNAQ (109275364): guanine nucleotide-binding protein G(q) subunit alpha isoform X1 [K04634]
* GNA11 (109255970): guanine nucleotide-binding protein subunit alpha-11 [K04635]
* GNA13 (109277047): guanine nucleotide-binding protein subunit alpha-13 [K04639]
* ITPR1 (109254652): inositol 1,4,5-trisphosphate receptor type 1 isoform X1 [K04958]
* ITPR2 (109268756): inositol 1,4,5-trisphosphate receptor type 2 isoform X1 [K04959]
* ITPR3 (109271454): inositol 1,4,5-trisphosphate receptor type 3 isoform X1 [K04960]
* RYR1 (109256597): ryanodine receptor 1 [K04961]
* IGF1R (109273360): insulin-like growth factor 1 receptor [K05087; EC 2.7.10.1]
* GRIA1 (109275994): glutamate receptor 1 isoform X1 [K05197]
* GRIA2 (109262480): glutamate receptor 2 isoform X1 [K05198]
* GRIA3 (109250724): glutamate receptor 3 isoform X1 [K05199]
* GRID2 (109275842): glutamate receptor delta-2 subunit [K05207]
* CRH (109260948): corticoliberin [K05256]
* IGF1 (109265419): insulin-like growth factor I isoform X1 [K05459]
* LYN (109250302): tyrosine-protein kinase Lyn isoform X1 [K05854; EC 2.7.10.2]
* PLCB3 (109246661): 1-phosphatidylinositol 4,5-bisphosphate phosphodiesterase beta-3 isoform X1 [K05858; EC 3.1.4.11]
* PLCB2 (109263166): 1-phosphatidylinositol 4,5-bisphosphate phosphodiesterase beta-2 isoform X1 [K05858; EC 3.1.4.11]
* PLCB4 (109274721): 1-phosphatidylinositol 4,5-bisphosphate phosphodiesterase beta-4 isoform X1 [K05858; EC 3.1.4.11]
* PLCB1 (109274722): 1-phosphatidylinositol 4,5-bisphosphate phosphodiesterase beta-1 isoform X1 [K05858; EC 3.1.4.11]
* PRKG1 (109255410): cGMP-dependent protein kinase 1 isoform X1 [K07376; EC 2.7.11.12]
* KRAS (109268745): GTPase KRas isoform X1 [K07827]
* NRAS (109272105): GTPase NRas [K07828]
* PPP1R17 (109263934): protein phosphatase 1 regulatory subunit 17 [K08067]
* ARAF (109248156): serine/threonine-protein kinase A-Raf [K08845; EC 2.7.11.1]
* GUCY1A1 (109262490): guanylate cyclase soluble subunit alpha-3 [K12318; EC 4.6.1.2]
* GUCY1A2 (109278730): guanylate cyclase soluble subunit alpha-2 [K12318; EC 4.6.1.2]
* GUCY1B1 (109262488): guanylate cyclase soluble subunit beta-1 isoform X1 [K12319; EC 4.6.1.2]
* NOS1 (109277571): nitric oxide synthase, brain isoform X1 [K13240; EC 1.14.13.39]
* PLA2G4A (109253583): cytosolic phospholipase A2 isoform X1 [K16342; EC 3.1.1.4]
* PLA2G4F (109263108): cytosolic phospholipase A2 zeta isoform X1 [K16342; EC 3.1.1.4]
* PLA2G4D (109263110): cytosolic phospholipase A2 delta [K16342; EC 3.1.1.4]
* PLA2G4E (109263111): cytosolic phospholipase A2 epsilon isoform X1 [K16342; EC 3.1.1.4]
* PRKG2 (109276981): cGMP-dependent protein kinase 2 isoform X1 [K19477; EC 2.7.11.12]
* PRKCB (109255537): protein kinase C beta type isoform X1 [K19662; EC 2.7.11.13]
* PRKCG (109259277): protein kinase C gamma type isoform X1 [K19663; EC 2.7.11.13]

This pathway is Long-term depression - Panthera pardus (leopard).
KEGG pathway ppad04730
Class: Organismal Systems > Nervous system
